AGORA2 Lactobacillus mali KCTC 3596 DSM 20444, a genome-scale metabolic model of Lactobacillus mali KCTC 3596 DSM 20444: subsystems with one or two reactions
Reactions are grouped by the subsystem they have in other AGORA2 strains.

Benzoate degradation
- 2-Hydroxymuconate <=> 4-Oxalocrotonate in the cytoplasm. 4-oxalocrotonate tautomerase (EC 5.3.2.6), encoded by FD00_RS04855.
- 2-Carboxy-2,5-dihydro-5-oxofuran-2-acetate + H+ => 5-Oxo-4,5-dihydrofuran-2-acetate + CO2 in the cytoplasm. 4-carboxymuconolactone decarboxylase (EC 4.1.1.44), encoded by FD00_RS01780.

Aminobenzoate degradation
- 4-nitrophenyl phosphate(2-) + H2O => H+ + phosphate + 4-Hydroxynitrobenzene, p-Nitrophenol in the cytoplasm. 4-Nitrophenyl phosphate phosphohydrolase (EC 3.1.3.1, 3.1.3.2, 3.1.3.41), encoded by FD00_RS10475.
- Benzamide + H2O => benzoate + Ammonium in the cytoplasm. Acylamide aminohydrolase (EC 3.5.1.4), encoded by FD00_RS09880.

Pentose and glucuronate interconversions
- L-arabinitol + NADP+ <=> L-arabinose + H+ + NADPH in the cytoplasm. L-arabinitol:NADP oxidoreductase (EC 1.1.1.21), encoded by FD00_RS10615 or FD00_RS08310 or FD00_RS05865.
- ATP + L-xylulose <=> ADP + H+ + L-Xylulose 1-phosphate in the cytoplasm. Rhamnulokinase (EC 2.7.1.5), encoded by FD00_RS02010.

Fatty acid oxidation
- acyl carrier protein + Acetyl-CoA <=> Acetyl-ACP + CoA in the cytoplasm. Acetyl Coenzyme A Acp Transacylase (EC 2.3.1.38), encoded by (FD00_RS00505 or FD00_RS10250) and FD00_RS00525.
- acyl carrier protein + Malonyl-CoA <=> CoA + Malonyl-[acyl-carrier protein] in the cytoplasm. Malonyl Coenzyme A-Acp Transacylase (EC 2.3.1.85), encoded by FD00_RS00515.

Glutathione metabolism
- L-cysteinylglycine + H2O => L-cysteine + Glycine in the cytoplasm. Alanyl Aminopeptidase (Cys-Gly) (EC 3.4.11.1, 3.4.11.2, 3.4.11.23, 3.4.13.-, 3.4.13.18), encoded by FD00_RS01180 or FD00_RS02515.
- L-cysteinylglycine + L-glutamate => Reduced glutathione + H2O in the cytoplasm. Gamma-glutamyltransferase (EC 2.3.2.2), no gene assigned.

Transport
- D-Arabinose [extracellular] <=> D-Arabinose [cytoplasm]. D-arabinose reversible transport, no gene assigned.

Biotin metabolism
- Holocarboxylase (biotin covalent bound to Lys residue of apoC) + ATP + Bicarbonate => ADP + Carboxybiotin-carboxyl-carrier protein + H+ + phosphate in the cytoplasm. biotin-carboxyl-carrier-protein:carbon-dioxide ligase (ADP-forming), encoded by (FD00_RS00530 or FD00_RS09020) and FD00_RS05885 and (FD00_RS09015 or FD00_RS00540) and unknown gene.
- S-Adenosyl-L-methionine + Dethiobiotin + Sulfur => Biotin + 5-Deoxyadenosine + H+ + L-methionine in the cytoplasm. Biotin synthase (EC 2.8.1.6), encoded by FD00_RS01360.

Heme synthesis
- Fe2+ + Protoporphyrin => 2 H+ + Protoheme in the cytoplasm. Ferrochelatase, Cytosol, encoded by FD00_RS04625.

Drug metabolism
- 5-Fluorocytosine + H2O + H+ => 5-Fluorouracil + Ammonium in the cytoplasm. Cytosine Deaminase (5-Fluorocytosine), encoded by 1046596.4.380.peg.

Nucleotide sugar metabolism
- dTTP + D-Glucose 1-phosphate + H+ => dTDP-glucose(2-) + Diphosphate in the cytoplasm. Glucose-1-Phosphate Thymidylyltransferase (EC 2.7.7.24), encoded by FD00_RS10940.
- dTDP-glucose(2-) => dTDP-4-dehydro-6-deoxy-alpha-D-glucose(2-) + H2O in the cytoplasm. DTDPglucose 4, 6-Dehydratase (EC 4.2.1.46), encoded by FD00_RS10930.

tRNA Charging
- ATP + L-glutamate + tRNA (Glu) => AMP + L-Glutamyl-tRNA(Glu) + Diphosphate in the cytoplasm. Glutamyl-tRNA synthetase (EC 6.1.1.17), encoded by FD00_RS06125.

Oxidative phosphorylation
- H2O + Diphosphate => H+ + 2 phosphate in the cytoplasm. Inorganic Diphosphatase (EC 3.6.1.1), encoded by FD00_RS10970.

Methane metabolism
- (2R)-O-phospho-3-sulfolactic acid <=> H+ + Phosphoenolpyruvate + Sulfite in the cytoplasm. (2R)-O-phospho-3-sulfolactate sulfo-lyase (EC 4.4.1.19), encoded by FD00_RS05965.

Plant polysaccharide degradation
- H2O + Raffinose => D-Fructose + Melibiose in the cytoplasm. raffinose hydrolyzing enzyme (EC 3.2.1.26), encoded by FD00_RS09300.
- H2O + Sucrose => D-Fructose + D-glucose in the cytoplasm. sucrose hydrolyzing enzyme (EC 3.2.1.26), encoded by FD00_RS06665.

Lipoate metabolism
- ATP + Lipoate <=> lipoyl-AMP(1-) + Diphosphate in the cytoplasm. RE1944 (EC 2.3.1.65), encoded by FD00_RS06360 or FD00_RS08235.

ROS detoxification
- 2 H+ + 2 superoxide => Hydrogen peroxide + O2 in the cytoplasm. Superoxide Dismutase (EC 1.15.1.1), encoded by FD00_RS10595.
- Hydrogen peroxide + Reduced thioredoxin => 2 H2O + Oxidized thioredoxin in the cytoplasm. hydrogen peroxide reductase (thioredoxin) (EC 1.11.1.7), encoded by FD00_RS00640 or FD00_RS05610.

Others
- H2O + Peptide-L-methionine + Oxidized thioredoxin <=> Peptide-L-methionine (R)-S-oxide + Reduced thioredoxin in the cytoplasm. Peptide-methionine thioredoxin-disulfide S-oxidoreductase, encoded by FD00_RS00965.

Sulfur metabolism
- H+ + NADPH + Oxidized thioredoxin <=> NADP+ + Reduced thioredoxin in the cytoplasm. Thioredoxin reductase (EC 1.8.1.9), encoded by FD00_RS11800 or FD00_RS07025.